# Nonribosomal peptide structures - Dickeya ananatis
KEGG pathway dad01054
Organism: Dickeya ananatis (Prokaryotes > Bacteria > Enterobacteria > Dickeya)
The steps and any description are KEGG's general ones. This genome's genes are matched to them by orthology.
Only part of this genome's gene assignments is listed here.
Class: Metabolism > Metabolism of terpenoids and polyketides

Genes:
V6C41_15680: amino acid racemase [K01779; EC 5.1.1.13]
V6C41_15860: amino acid racemase [K01779; EC 5.1.1.13]
